Two-component system - Methylophaga marina
KEGG pathway mmaf02020
Organism: Methylophaga marina (Prokaryotes > Bacteria > other Gammaproteobacteria > Methylophaga)
Projected from a reference pathway through KEGG orthologs, so not all of it need apply to this organism.
Class: Environmental Information Processing > Signal transduction

Interactions and regulation (reference wiring, genes placed by orthology)
  Key: -> activation, -| inhibition, => induced expression, =| repressed expression, --- binding, -+- dissociation, ..> indirect effect, -/- lost interaction, ... state change.
  Orthophosphate is linked to phoR (relation type not given)
  phoR -> GCM100_17480 [phoB] (phosphorylation)
  Magnesium cation is linked to phoQ (relation type not given)
  phoQ -> phoP (phosphorylation)
  Polymyxin B is linked to phoQ (relation type not given)
  Copper is linked to GCM100_00780 [cusS] (relation type not given)
  GCM100_00780 [cusS] -> cusR (phosphorylation)
  cusR => GCM100_02480 [cusC]; GCM100_02490 [cusB]; cusA
  L-Noradrenaline/L-Adrenaline -> qseC/GCM100_30320 [qseC]
  qseC/GCM100_30320 [qseC] -> pmrA (phosphorylation)
  pmrA => fliC_1/fliC_2; fliA; motA-1
  Potassium cation -> GCM100_30700 [kdpD]
  GCM100_30700 [kdpD] -> kdpE (phosphorylation)
  Nitrogen is linked to ntrB and GCM100_15310 [ntrY] (relation type not given)
  GCM100_15310 [ntrY] -> dctD (phosphorylation)
  ntrB -> ntrC (phosphorylation)
  ntrC => glnN group (glnN, GCM100_06740 [glnA], GCM100_18940 [glnA], GCM100_22020 [glnA])
  pilS -> the complex of pilR + rpoN (phosphorylation)
  the complex of pilR + rpoN => ppdD
  L-Noradrenaline/L-Adrenaline is linked to qseC/GCM100_30320 [qseC] (relation type not given)
  the complex of GCM100_17990 [pilJ] + GCM100_17980 [chpA] + pilI -> pilG; pilH (phosphorylation)
  the complex of GCM100_10650 [cheA]/GCM100_22860 [cheA] + aer group (aer, mcp, ctpL, GCM100_01770 [mcp], GCM100_03140 [mcp], GCM100_10550 [mcp], GCM100_10610 [mcp], GCM100_15570 [mcp], GCM100_19930 [mcp], GCM100_20830 [mcp], GCM100_22360 [mcp], GCM100_24460 [mcp], GCM100_28070 [mcp]) + cheW_1 group (cheW_1, cheW_2, GCM100_22800 [cheW], GCM100_22810 [cheW], GCM100_27020 [cheW]) -> cheY group (cheY, GCM100_07540 [cheY], GCM100_14530 [cheY], GCM100_22880 [cheY]); cheB1/cheB-2; GCM100_20700 [cheV]/GCM100_26090 [cheV] (phosphorylation)
  cheB1/cheB-2 -| aer group (demethylation)
  cheR/cheR-2 -> aer group (methylation)
  Fe-enterobactin is linked to GCM100_05850 [pfeS] (relation type not given)
  GCM100_05850 [pfeS] -> GCM100_05860 [pfeR] (phosphorylation)
  GCM100_30390 [pleD] is linked to 3',5'-Cyclic diGMP (relation type not given)
  fleQ => GCM100_10750 [flrB]/GCM100_10760 [flrB]
  GCM100_10750 [flrB]/GCM100_10760 [flrB] -> flrC (phosphorylation)
  rpoN => GCM100_10750 [flrB]/GCM100_10760 [flrB]
  cis-11-Methyl-2-dodecenoic acid/12-Methyltetradecanoic acid is linked to GCM100_20790 [rpfC] (relation type not given)
  GCM100_20790 [rpfC] -> rpfG (phosphorylation)
  GCM100_20790 [rpfC] -+- rpfF
  rpfG ..> rpoN
  GCM100_20720 [flgM] -| fliA

Genes
  phoR (GCM100_17490): PAS domain-containing sensor histidine kinase [K07636; EC 2.7.13.3]
  GCM100_17480: hypothetical protein [K07657]
  pstS (GCM100_17500): phosphate-binding protein PstS [K02040]
  GCM100_19760: phosphate-binding protein [K02040]
  phoQ (GCM100_29550): two-component sensor histidine kinase [K07637; EC 2.7.13.3]
  phoP (GCM100_29560): DNA-binding response regulator [K07660]
  mucD (GCM100_05870): serine protease MucD [K04771; EC 3.4.21.107]
  degQ (GCM100_15920): serine endoprotease DegQ [K04771; EC 3.4.21.107]
  GCM100_00780: hypothetical protein [K07644; EC 2.7.13.3]
  cusR (GCM100_00770): DNA-binding response regulator [K07665]
  GCM100_02480: RND transporter [K07796]
  GCM100_02490: copper transporter [K07798]
  cusA (GCM100_02500): cation transporter [K07787]
  qseC (GCM100_29920): two-component sensor histidine kinase [K07645; EC 2.7.13.3]
  GCM100_30320: two-component sensor histidine kinase [K07645; EC 2.7.13.3]
  pmrA (GCM100_29910): DNA-binding response regulator [K07666]
  fliC_1 (GCM100_10820): flagellin [K02406]
  fliC_2 (GCM100_10830): flagellin [K02406]
  fliA (GCM100_22890): RNA polymerase sigma factor FliA [K02405]
  motA-1 (GCM100_22840): flagellar motor protein [K02556]
  GCM100_30700: hypothetical protein [K07646; EC 2.7.13.3]
  kdpE (GCM100_30710): DNA-binding response regulator [K07667]
  dnaA (GCM100_17120): chromosomal replication initiator protein DnaA [K02313]
  GCM100_05850: two-component sensor histidine kinase [K19609; EC 2.7.13.3]
  GCM100_05860: DNA-binding response regulator [K19610]
  citE (GCM100_04880): aldolase [K01644; EC 4.1.3.34]
  GCM100_17910: triphosphoribosyl-dephospho-CoA synthase [K05966; EC 2.4.2.52]
  maeA (GCM100_03930): NAD-dependent malic enzyme [K00027; EC 1.1.1.38]
  GCM100_08030: DNA-binding response regulator [K07684]
  narL (GCM100_16750): DNA-binding response regulator [K07684]
  GCM100_03950: sensor histidine kinase [K07675; EC 2.7.13.3]
  GCM100_21140: sensor histidine kinase [K07675; EC 2.7.13.3]
  GCM100_21330: sensor histidine kinase [K07675; EC 2.7.13.3]
  GCM100_03940: hypothetical protein [K07689]
  GCM100_04470: DNA-binding response regulator [K07689]
  GCM100_12880: DNA-binding response regulator [K07689]
  uvrY (GCM100_21130): DNA-binding response regulator [K07689]
  GCM100_21150: DNA-binding response regulator [K07689]
  GCM100_21340: DNA-binding response regulator [K07689]
  csrA (GCM100_03070): carbon storage regulator [K03563]
  rocS1 (GCM100_12630): hybrid sensor histidine kinase/response regulator [K07679; EC 2.7.13.3]
  glnD (GCM100_08260): bifunctional uridylyltransferase/uridylyl-removing enzyme [K00990; EC 2.7.7.59]
  ntrB (GCM100_06710): PAS domain-containing sensor histidine kinase [K07708; EC 2.7.13.3]
  ntrC (GCM100_06700): sigma-54-dependent Fis family transcriptional regulator [K07712]
  GCM100_06740: glutamine synthetase [K01915; EC 6.3.1.2]
  GCM100_18940: hypothetical protein [K01915; EC 6.3.1.2]
  GCM100_22020: type III glutamate--ammonia ligase [K01915; EC 6.3.1.2]
  glnN (GCM100_28190): glutamine synthetase [K01915; EC 6.3.1.2]
  GCM100_15310: two-component sensor histidine kinase [K13598; EC 2.7.13.3]
  dctD (GCM100_15300): sigma-54-dependent Fis family transcriptional regulator [K13599]
  pilS (GCM100_05960): sensor protein PilS [K02668; EC 2.7.13.3]
  pilR (GCM100_05950): type 4 fimbriae expression regulatory protein PilR [K02667]
  rpoN (GCM100_18710): RNA polymerase sigma-54 factor [K03092]
  ppdD (GCM100_27770): prepilin peptidase-dependent protein D [K02650]
  cheR (GCM100_10600): chemotaxis protein methyltransferase [K00575; EC 2.1.1.80]
  cheR-2 (GCM100_11250): chemotaxis protein CheR [K00575; EC 2.1.1.80]
  GCM100_01770: chemotaxis transducer [K03406]
  GCM100_03140: hypothetical protein [K03406]
  GCM100_10550: hypothetical protein [K03406]
  mcp (GCM100_10570): chemotaxis protein [K03406]
  GCM100_10610: hypothetical protein [K03406]
  GCM100_15570: hypothetical protein [K03406]
  ctpL (GCM100_19100): methyl-accepting chemotaxis protein CtpL [K03406]
  GCM100_19930: methyl-accepting chemotaxis protein [K03406]
  GCM100_20830: pili assembly chaperone [K03406]
  GCM100_22360: chemotaxis transducer [K03406]
  GCM100_24460: methyl-accepting chemotaxis protein [K03406]
  GCM100_28070: chemotaxis protein [K03406]
  aer (GCM100_03240): aerotaxis receptor Aer [K03776]
  cheW_1 (GCM100_04790): chemotaxis protein CheW [K03408]
  cheW_2 (GCM100_10640): chemotaxis protein CheW [K03408]
  GCM100_22800: chemotaxis protein CheW [K03408]
  GCM100_22810: hypothetical protein [K03408]
  GCM100_27020: hypothetical protein [K03408]
  GCM100_10650: chemotaxis protein CheA [K03407; EC 2.7.13.3]
  GCM100_22860: hypothetical protein [K03407; EC 2.7.13.3]
  GCM100_07540: response regulator [K03413]
  cheY (GCM100_10660): Fis family transcriptional regulator [K03413]
  GCM100_14530: response regulator [K03413]
  GCM100_22880: response regulator [K03413]
  cheB1 (GCM100_10580): chemotaxis response regulator protein-glutamate methylesterase of group 1 operon [K03412; EC 3.1.1.61, 3.5.1.44]
  cheB-2 (GCM100_22850): chemotaxis response regulator protein-glutamate methylesterase [K03412; EC 3.1.1.61, 3.5.1.44]
  GCM100_20700: chemotaxis protein CheW [K03415]
  GCM100_26090: chemotaxis protein [K03415]
  GCM100_17990: hypothetical protein [K02660]
  pilI (GCM100_18000): protein PilI [K02659]
  GCM100_17980: hypothetical protein [K06596]
  pilG (GCM100_18020): protein PilG [K02657]
  pilH (GCM100_18010): protein PilH [K02658]
  GCM100_17960: hypothetical protein [K06598]
  GCM100_30390: hypothetical protein [K02488; EC 2.7.7.65]
  GCM100_23130: C4-dicarboxylate ABC transporter [K11688]
  GCM100_24370: C4-dicarboxylate ABC transporter substrate-binding protein [K11689]
  GCM100_24360: C4-dicarboxylate ABC transporter [K11690]
  fleQ (GCM100_10770): transcriptional regulator FleQ [K10941]
  GCM100_10750: hypothetical protein [K10942; EC 2.7.13.3]
  GCM100_10760: hypothetical protein [K10942; EC 2.7.13.3]
  flrC (GCM100_10740): sigma-54-dependent Fis family transcriptional regulator [K10943]
  GCM100_20790: hypothetical protein [K10715; EC 2.7.13.3]
  rpfG (GCM100_20800): two-component system response regulator [K13815]
  clp (GCM100_02970): CRP-like protein Clp [K10914]
  rpfF (GCM100_20780): enoyl-CoA hydratase [K13816]
  petA (GCM100_11890): ubiquinol-cytochrome c reductase iron-sulfur subunit [K00411; EC 7.1.1.8]
  GCM100_11900: cytochrome b [K00412]
  GCM100_11910: cytochrome c [K00413]
  ccoN (GCM100_05050): cytochrome c oxidase, cbb3-type subunit I [K00404; EC 7.1.1.9]
  GCM100_06180: cytochrome c oxidase, cbb3-type subunit I [K00404; EC 7.1.1.9]
  fixO2 (GCM100_06170): cytochrome c oxidase, cbb3-type subunit II [K00405]
  fixP (GCM100_06160): Cbb3-type cytochrome c oxidase subunit FixP [K00406]
  cydA (GCM100_21490): cytochrome bd oxidase subunit I [K00425; EC 7.1.1.7]
  cydB (GCM100_21480): cytochrome D ubiquinol oxidase subunit II [K00426; EC 7.1.1.7]
  GCM100_21280: hypothetical protein [K12340]
  GCM100_23470: sugar ABC transporter substrate-binding protein [K01991]
  ptpA (GCM100_25520): phosphotyrosine protein phosphatase [K25307; EC 3.1.3.48]
  femI (GCM100_01450): ECF sigma factor FemI [K23514]
  GCM100_06320: RNA polymerase sigma factor [K23514]
  GCM100_06350: RNA polymerase sigma factor [K23514]
  GCM100_15030: RNA polymerase sigma factor [K23514]
  fecI (GCM100_16110): RNA polymerase sigma factor [K23514]
  GCM100_16200: RNA polymerase sigma factor [K23514]
  GCM100_27710: RNA polymerase sigma factor [K23514]
  fecR_1 (GCM100_01440): protein FecR [K07165]
  GCM100_06310: sensor [K07165]
  GCM100_06360: iron uptake regulator [K07165]
  GCM100_16020: iron uptake regulator [K07165]
  fecR_2 (GCM100_16180): protein FecR [K07165]
  fecR_3 (GCM100_16190): sensor [K07165]
  GCM100_27700: iron uptake regulator [K07165]
  GCM100_20720: hypothetical protein [K02398]
